Organism: Hoeflea phototrophica DFL-43. Proteins placed by automatic annotation (unreviewed entries).

Sub-pathway: (S)-allantoin from urate
Step 3 of 3: 2-oxo-4-hydroxy-4-carboxy-5-ureidoimidazoline decarboxylase (EC 4.1.1.97). Genes: HPDFL43_03064 (A9DDE8)
  5-hydroxy-2-oxo-4-ureido-2,5-dihydro-1H-imidazole-5-carboxylate + H(+) = (S)-allantoin + CO2 [RHEA:26301]

Pathway: urate degradation (purine metabolism) in Hoeflea phototrophica DFL-43.
